Chromatin organisation > DNA methylation > RNA-directed DNA methylation (RdDM) pathway > ribonuclease (RTL2)
Tarenaya hassleriana, MapMan bin assignment (PLAZA 5.0)

Identifier: 12.5.1.12
Parent bin: Chromatin organisation > DNA methylation > RNA-directed DNA methylation (RdDM) pathway

Genes assigned to this bin (1):
- THA.LOC104817859
